Alanine, aspartate and glutamate metabolism - Campylobacter upsaliensis
KEGG pathway cux00250
Organism: Campylobacter upsaliensis (Prokaryotes > Bacteria > Campylobacterota > Campylobacter)
Genes are placed on KEGG's reference pathway by orthology. The organism may not use every step.
Class: Metabolism > Amino acid metabolism

[Reactions]
  L-Glutamate <=> Ammonia + 2-Oxoglutarate. L-Glutamate + NADP+ + H2O <=> 2-Oxoglutarate + Ammonia + NADPH + H+ (R00248, EC 1.4.1.13). Catalysed by glutamate synthase (NADPH) large chain: gltB (CUP3940_1639); glutamate synthase (NADPH) small chain: gltD (CUP3940_1642).
  L-Glutamine + 2-Oxoglutarate => L-Glutamate. 2 L-Glutamate + NADP+ <=> L-Glutamine + 2-Oxoglutarate + NADPH + H+ (R00114, EC 1.4.1.13). Catalysed by glutamate synthase (NADPH) large chain: gltB; glutamate synthase (NADPH) small chain: gltD.
  L-Glutamate => L-Glutamine. ATP + L-Glutamate + Ammonia <=> ADP + Orthophosphate + L-Glutamine (R00253, EC 6.3.1.2). Catalysed by glutamine synthetase: glnA (CUP3940_0958).
  L-Glutamine => Ammonia + L-Glutamate. L-Glutamine + H2O <=> L-Glutamate + Ammonia (R00256, EC 3.5.1.2, 6.3.5.5). Catalysed by carbamoyl-phosphate synthase large subunit: carB (CUP3940_0220); carbamoyl-phosphate synthase small subunit: carA (CUP3940_0137); phosphoribosylformylglycinamidine synthase subunit PurQ / glutaminase: purQ (CUP3940_0275).
  L-Glutamine => Carbamoyl phosphate. 2 ATP + L-Glutamine + HCO3- + H2O <=> 2 ADP + Orthophosphate + L-Glutamate + Carbamoyl phosphate (R00575, EC 6.3.5.5). Catalysed by carbamoyl-phosphate synthase large subunit: carB; carbamoyl-phosphate synthase small subunit: carA.
  L-Glutamine => D-Glucosamine 6-phosphate. L-Glutamine + D-Fructose 6-phosphate <=> L-Glutamate + D-Glucosamine 6-phosphate (R00768, EC 2.6.1.16). Catalysed by glutamine---fructose-6-phosphate transaminase (isomerizing): glmS (CUP3940_1283).
  L-Glutamine => 5-Phosphoribosylamine. 5-Phosphoribosylamine + Diphosphate + L-Glutamate <=> L-Glutamine + 5-Phospho-alpha-D-ribose 1-diphosphate + H2O (R01072, EC 2.4.2.14). Catalysed by amidophosphoribosyltransferase: purF (CUP3940_1422), CUP3940_1462.
  (S)-1-Pyrroline-5-carboxylate <=> L-Glutamate. (S)-1-Pyrroline-5-carboxylate + NAD+ + 2 H2O <=> L-Glutamate + NADH + H+ (R00707, EC 1.2.1.88). Catalysed by RHH-type transcriptional regulator, proline utilization regulon repressor / proline dehydrogenase / delta 1-pyrroline-5-carboxylate dehydrogenase: putA (CUP3940_1549).
  (S)-1-Pyrroline-5-carboxylate <=> L-Glutamate. (S)-1-Pyrroline-5-carboxylate + NADP+ + 2 H2O <=> L-Glutamate + NADPH + H+ (R00708, EC 1.2.1.88). Catalysed by RHH-type transcriptional regulator, proline utilization regulon repressor / proline dehydrogenase / delta 1-pyrroline-5-carboxylate dehydrogenase: putA.
  L-Aspartate <=> Oxaloacetate. L-Aspartate + 2-Oxoglutarate <=> Oxaloacetate + L-Glutamate (R00355, EC 2.6.1.1). Catalysed by aspartate aminotransferase: aspB (CUP3940_0642).
  L-Asparagine => L-Aspartate. L-Asparagine + H2O <=> L-Aspartate + Ammonia (R00485, EC 3.5.1.1). Catalysed by L-asparaginase: ansB (CUP3940_0282); L-asparaginase / beta-aspartyl-peptidase: CUP3940_0903.
  L-Aspartate => Fumarate. L-Aspartate <=> Fumarate + Ammonia (R00490, EC 4.3.1.1). Catalysed by aspartate ammonia-lyase: aspA (CUP3940_0068).
  L-Aspartate => N6-(1,2-Dicarboxyethyl)-AMP. GTP + IMP + L-Aspartate <=> GDP + Orthophosphate + N6-(1,2-Dicarboxyethyl)-AMP (R01135, EC 6.3.4.4). Catalysed by adenylosuccinate synthase: purA (CUP3940_0141).
  N6-(1,2-Dicarboxyethyl)-AMP => Fumarate. N6-(1,2-Dicarboxyethyl)-AMP <=> Fumarate + AMP (R01083, EC 4.3.2.2). Catalysed by adenylosuccinate lyase: purB (CUP3940_1613).
  L-Aspartate => N-Carbamoyl-L-aspartate. Carbamoyl phosphate + L-Aspartate <=> Orthophosphate + N-Carbamoyl-L-aspartate (R01397, EC 2.1.3.2). Catalysed by aspartate carbamoyltransferase catalytic subunit: pyrB (CUP3940_0897).
  L-Aspartate => N-(L-Arginino)succinate. ATP + L-Citrulline + L-Aspartate <=> AMP + Diphosphate + N-(L-Arginino)succinate (R01954, EC 6.3.4.5). Catalysed by argininosuccinate synthase: argG (CUP3940_0845).
  N-(L-Arginino)succinate => Fumarate. N-(L-Arginino)succinate <=> Fumarate + L-Arginine (R01086, EC 4.3.2.1). Catalysed by argininosuccinate lyase: argH (CUP3940_0518).

[Compounds on the reference map, across all species]
Ammonia; Pyruvate; L-Glutamate; 2-Oxoglutarate; Oxaloacetate; L-Alanine; Succinate; L-Aspartate; L-Glutamine; Fumarate; L-Asparagine; Citrate; Carbamoyl phosphate; Succinate semialdehyde; 4-Aminobutanoate; D-Glucosamine 6-phosphate; D-Aspartate; N-Carbamoyl-L-aspartate; 2-Oxoglutaramate; N-Acetyl-L-aspartate; 2-Oxosuccinamate; 5-Phosphoribosylamine; N-(L-Arginino)succinate; N6-(1,2-Dicarboxyethyl)-AMP; (S)-1-Pyrroline-5-carboxylate; N-Acetylaspartylglutamate; beta-Citryl-L-glutamate; N-Acetylaspartylglutamylglutamate

[Related pathways]
  Glycolysis / Gluconeogenesis; Citrate cycle (TCA cycle); Arginine biosynthesis; Purine metabolism; Pyrimidine metabolism; Glycine, serine and threonine metabolism; Monobactam biosynthesis; Lysine biosynthesis; Arginine and proline metabolism; Histidine metabolism; beta-Alanine metabolism; Cyanoamino acid metabolism; D-Amino acid metabolism; Glutathione metabolism; Amino sugar and nucleotide sugar metabolism; Pyruvate metabolism; Glyoxylate and dicarboxylate metabolism; Butanoate metabolism; Nicotinate and nicotinamide metabolism; Pantothenate and CoA biosynthesis; Porphyrin metabolism; Nitrogen metabolism
